Pathway: beta-Alanine metabolism - Chlamydomonas reinhardtii
KEGG pathway cre00410
Organism: Chlamydomonas reinhardtii (Eukaryotes > Plants > Green algae > Chlorophyceae)
Projected from a reference pathway through KEGG orthologs, so not all of it need apply to this organism.
Only part of this genome's gene assignments is listed here.
Class: Metabolism > Metabolism of other amino acids

## Pyrimidine degradation, uracil => beta-alanine, thymine => 3-aminoisobutanoate (module M00046, complete in this genome)
Step 1: Uracil <=> 5,6-Dihydrouracil. 5,6-Dihydrouracil + NADP+ <=> Uracil + NADPH + H+ (R00978, EC 1.3.1.2). Catalysed by dihydropyrimidine dehydrogenase (NADP+): CHLRE_13g578750v5.
Step 2: 5,6-Dihydrouracil <=> 3-Ureidopropionate. 5,6-Dihydrouracil + H2O <=> 3-Ureidopropionate (R02269, EC 3.5.2.2). Catalysed by dihydropyrimidinase: CHLRE_02g097000v5.
Step 3: 3-Ureidopropionate <=> beta-Alanine. 3-Ureidopropionate + H2O <=> beta-Alanine + CO2 + Ammonia (R00905, EC 3.5.1.6). Catalysed by beta-ureidopropionase: CHLRE_01g022650v5.
Step 4: New starting compound: Thymine => (R)-5,6-Dihydrothymine. (R)-5,6-Dihydrothymine + NADP+ <=> Thymine + NADPH + H+ (R01415, EC 1.3.1.2). Catalysed by dihydropyrimidine dehydrogenase (NADP+): CHLRE_13g578750v5.
Step 5: (R)-5,6-Dihydrothymine => (R)-3-Ureidoisobutyrate. (R)-5,6-Dihydrothymine + H2O <=> (R)-3-Ureidoisobutyrate (R03055, EC 3.5.2.2). Catalysed by dihydropyrimidinase: CHLRE_02g097000v5.
Step 6: (R)-3-Ureidoisobutyrate => (R)-3-Amino-2-methylpropanoate. (R)-3-Ureidoisobutyrate + H2O <=> (R)-3-Amino-2-methylpropanoate + CO2 + Ammonia (R04666, EC 3.5.1.6). Catalysed by beta-ureidopropionase: CHLRE_01g022650v5.

## Further reactions
  Propanoyl-CoA <=> Propenoyl-CoA. Propanoyl-CoA + Oxygen <=> Propenoyl-CoA + Hydrogen peroxide (R12356, EC 1.3.3.6). Catalysed by acyl-CoA oxidase: CHLRE_05g232002v5, CHLRE_11g467350v5, CHLRE_16g687350v5, CHLRE_16g689050v5, CHLRE_16g695100v5.
  3-Oxopropanoate => Acetyl-CoA. 3-Oxopropanoate + CoA + NAD+ <=> Acetyl-CoA + CO2 + NADH + H+ (R00705, EC 1.2.1.18, 1.2.1.27). Catalysed by malonate-semialdehyde dehydrogenase (acetylating) / methylmalonate-semialdehyde dehydrogenase: CHLRE_16g675650v5.
  3-Oxopropanoate => Acetyl-CoA. 3-Oxopropanoate + CoA + NADP+ <=> Acetyl-CoA + CO2 + NADPH + H+ (R00706, EC 1.2.1.18). Catalysed by malonate-semialdehyde dehydrogenase (acetylating) / methylmalonate-semialdehyde dehydrogenase: CHLRE_16g675650v5.
  beta-Alanine => Pantothenate. ATP + (R)-Pantoate + beta-Alanine <=> AMP + Diphosphate + Pantothenate (R02473, EC 6.3.2.1). Catalysed by pantoate--beta-alanine ligase: CHLRE_02g090150v5.
  Malonyl-CoA => Acetyl-CoA. Malonyl-CoA <=> Acetyl-CoA + CO2 (R00233, EC 4.1.1.9). Catalysed by malonyl-CoA decarboxylase: CHLRE_02g145200v5.
  3-Aminopropanal => beta-Alanine. 3-Aminopropanal + NAD+ + H2O <=> beta-Alanine + NADH + H+ (R00904, EC 1.2.1.3). Catalysed by aldehyde dehydrogenase (NAD+): CHLRE_01g033350v5, CHLRE_12g500150v5.
  4-Aminobutyraldehyde => 4-Aminobutanoate. 4-Aminobutyraldehyde + NAD+ + H2O <=> 4-Aminobutanoate + NADH + H+ (R02549, EC 1.2.1.3). Catalysed by aldehyde dehydrogenase (NAD+): CHLRE_01g033350v5, CHLRE_12g500150v5.
  1,3-Diaminopropane => 3-Aminopropanal. 1,3-Diaminopropane + Oxygen + H2O <=> 3-Aminopropanal + Ammonia + Hydrogen peroxide (R03139, EC 1.4.3.21). Catalysed by primary-amine oxidase: CHLRE_01g000650v5, CHLRE_09g402515v5.

## Modules complete in this genome
  Pyrimidine degradation, uracil => beta-alanine, thymine => 3-aminoisobutanoate (M00046)
